Organism: Tetrabaena socialis. Proteins placed by automatic annotation (unreviewed entries).

Other members. Genes: TSOC_007493 (A0A2J8A0X3), TSOC_000996 (A0A2J8AHU4)

Pathway: UMP biosynthesis via de novo pathway (pyrimidine metabolism) in Tetrabaena socialis.
